Lipoprotein biosynthesis (signal peptide cleavage) in Citrifermentans bremense

Class: Protein modification. Proteins placed by automatic annotation (unreviewed entries).

Other members. Genes: lspA (GEOBRER4_n3697, A0A6S6M369)
